Exopolysaccharide biosynthesis - Pseudomonas silvicola
KEGG pathway psiv00543
Organism: Pseudomonas silvicola (Prokaryotes > Bacteria > other Gammaproteobacteria > Pseudomonas)
The steps and any description are KEGG's general ones. This genome's genes are matched to them by orthology.
Only part of this genome's gene assignments is listed here.
Class: Metabolism > Glycan biosynthesis and metabolism

Extracellular polysaccharides or exopolysaccharides (EPS) are diverse macromolecules synthesized by microorganisms and secreted into the surrounding environment. Major parts of biofilms for bacterial communities are formed by exopolysaccharides, such as colonic acid, alginate, Psl polysaccharide, poly-N-acetyl-glucosamine and vibrio polysaccharide. Other examples of EPSs include amylovoran and stewartan in plant-pathogenic bacteria, as well as industrially used xanthan.

Genes
LZ023_07060: undecaprenyl-phosphate glucose phosphotransferase [K03606; EC 2.7.8.31]
LZ023_18680: glycosyltransferase [K11936; EC 2.4.1.-]
alg8 (LZ023_33745): mannuronan synthase [K19290; EC 2.4.1.33]
LZ023_33750: alginate biosynthesis protein Alg44 [K19291; EC 2.4.1.33]
LZ023_33790: alginate O-acetyltransferase AlgF [K19296]
